A KEGG organism pathway
Organism: Mastomys coucha (southern multimammate mouse) (Eukaryotes > Animals > Mammals > Rodents)
The steps and any description are KEGG's general ones. This genome's genes are matched to them by orthology.

Interactions and regulation (reference wiring, genes placed by orthology):
  Key: -> activation, -| inhibition, => induced expression, =| repressed expression, --- binding, -+- dissociation, ..> indirect effect, -/- lost interaction, ... state change.
  Prl group (Prl, 116081753 [PRL], 116081775 [PRL], 116082128 [PRL], 116082207 [PRL], 116082394 [PRL], 116082402 [PRL], 116082510 [PRL]) -> Prlr
  Prlr -> Jak2
  Jak2 -> Shc1 group (Shc1, Shc2, Shc3, Shc4)
  Shc1 group -> Src; Grb2
  Src -> Pik3cb group (Pik3cb, Pik3ca, Pik3cd, Pik3r2, Pik3r1, Pik3r3)
  Pik3cb group -> Phosphatidylinositol-3,4,5-trisphosphate
  Phosphatidylinositol-3,4,5-trisphosphate -> Akt1/Akt2/Akt3
  Akt1/Akt2/Akt3 -| Foxo3 (phosphorylation)
  Foxo3 => Galt
  Grb2 -> Sos1/Sos2
  Sos1/Sos2 -> Kras/Nras
  Kras/Nras -> Raf1; Mapk10/Mapk9/Mapk8
  Mapk10/Mapk9/Mapk8 -> Mapk13 group (Mapk13, Mapk14, Mapk11, Mapk12)
  Mapk13 group -> Mapk6/Mapk1/Mapk3
  Mapk6/Mapk1/Mapk3 -> Fos (indirect effect)
  Fos => Ccnd1
  Raf1 -> Map2k1/Map2k2 (phosphorylation)
  Raf1 -> Pik3cb group
  Raf1 -> Phosphatidylinositol-3,4,5-trisphosphate
  Akt1/Akt2/Akt3 -| Gsk3b (phosphorylation)
  Gsk3b -| Ccnd1 (phosphorylation)
  Map2k1/Map2k2 -> Mapk6/Mapk1/Mapk3 (phosphorylation)
  Jak2 -> Stat1 group (Stat1, Stat3, Stat5b, 116078736 [STAT5A])
  Stat1 group => Ccnd1; Cish; Tnfsf11; 116070009 [WAP]; Elf5; Csn2; Lhcgr; Esr1/Esr2; Irf1; Th; Prlr; Slc2a2; Gck; Ccnd2; 116101481 [INS]
  Cish -| Prlr
  Socs1 group (Socs1, Socs2, Socs3, Socs4, Socs5, Socs7, Socs6) -| Jak2; Stat1 group
  Tnfsf11 -> Tnfrsf11a
  Tnfrsf11a -> Nfkb1/Rela (indirect effect)
  Nfkb1/Rela => Ccnd1
  Cga/Lhb -> Lhcgr
  Lhcgr -> 116101357 [CYP17A] (indirect effect)

Genes:
  Th (116103251): tyrosine 3-monooxygenase isoform X1 [K00501; EC 1.14.16.2]
  116101357: steroid 17-alpha-hydroxylase/17,20 lyase isoform X1 [K00512; EC 1.14.14.19, 1.14.14.32]
  Pik3cb (116073929): phosphatidylinositol 4,5-bisphosphate 3-kinase catalytic subunit beta isoform isoform X1 [K00922; EC 2.7.1.153]
  Pik3ca (116095058): phosphatidylinositol 4,5-bisphosphate 3-kinase catalytic subunit alpha isoform isoform X1 [K00922; EC 2.7.1.153]
  Pik3cd (116097037): phosphatidylinositol 4,5-bisphosphate 3-kinase catalytic subunit delta isoform isoform X1 [K00922; EC 2.7.1.153]
  Galt (116095857): galactose-1-phosphate uridylyltransferase isoform X1 [K00965; EC 2.7.7.12]
  Nfkb1 (116093825): nuclear factor NF-kappa-B p105 subunit isoform X1 [K02580]
  Pik3r2 (116069491): phosphatidylinositol 3-kinase regulatory subunit beta [K02649]
  Pik3r1 (116083721): phosphatidylinositol 3-kinase regulatory subunit alpha isoform X1 [K02649]
  Pik3r3 (116096465): phosphatidylinositol 3-kinase regulatory subunit gamma isoform X1 [K02649]
  Gsk3b (116085894): glycogen synthase kinase-3 beta isoform X1 [K03083; EC 2.7.11.26]
  Sos1 (116080813): son of sevenless homolog 1 [K03099]
  Sos2 (116080934): son of sevenless homolog 2 isoform X1 [K03099]
  Lhcgr (116080109): lutropin-choriogonadotropic hormone receptor isoform X1 [K04248]
  Grb2 (116076719): growth factor receptor-bound protein 2 [K04364]
  Raf1 (116099433): RAF proto-oncogene serine/threonine-protein kinase isoform X1 [K04366; EC 2.7.11.1]
  Map2k1 (116073764): dual specificity mitogen-activated protein kinase kinase 1 [K04368; EC 2.7.12.2]
  Map2k2 (116076013): dual specificity mitogen-activated protein kinase kinase 2 isoform X1 [K04369; EC 2.7.12.2]
  Mapk6 (116073648): mitogen-activated protein kinase 6 [K04371; EC 2.7.11.24]
  Mapk1 (116085641): mitogen-activated protein kinase 1 [K04371; EC 2.7.11.24]
  Mapk3 (116102969): mitogen-activated protein kinase 3 [K04371; EC 2.7.11.24]
  Fos (116080518): proto-oncogene c-Fos [K04379]
  Mapk10 (116067982): mitogen-activated protein kinase 10 isoform X1 [K04440; EC 2.7.11.24]
  Mapk9 (116076765): mitogen-activated protein kinase 9 isoform X1 [K04440; EC 2.7.11.24]
  Mapk8 (116085336): mitogen-activated protein kinase 8 isoform X1 [K04440; EC 2.7.11.24]
  Mapk13 (116075101): mitogen-activated protein kinase 13 [K04441; EC 2.7.11.24]
  Mapk14 (116075516): mitogen-activated protein kinase 14 isoform X1 [K04441; EC 2.7.11.24]
  Mapk11 (116077765): mitogen-activated protein kinase 11 isoform X1 [K04441; EC 2.7.11.24]
  Mapk12 (116077791): mitogen-activated protein kinase 12 isoform X1 [K04441; EC 2.7.11.24]
  Jak2 (116103711): tyrosine-protein kinase JAK2 isoform X1 [K04447; EC 2.7.10.2]
  Akt1 (116079779): RAC-alpha serine/threonine-protein kinase [K04456; EC 2.7.11.1]
  Akt2 (116101889): RAC-beta serine/threonine-protein kinase [K04456; EC 2.7.11.1]
  Akt3 (116104026): RAC-gamma serine/threonine-protein kinase isoform X1 [K04456; EC 2.7.11.1]
  Ccnd1 (116103285): G1/S-specific cyclin-D1 isoform X1 [K04503]
  116101481: insulin [K04526]
  Stat3 (116076801): signal transducer and activator of transcription 3 isoform X1 [K04692]
  Socs1 (116085165): suppressor of cytokine signaling 1 isoform X1 [K04694]
  Socs2 (116075959): suppressor of cytokine signaling 2 isoform X1 [K04695]
  Socs3 (116078408): suppressor of cytokine signaling 3 [K04696]
  Socs4 (116085200): suppressor of cytokine signaling 4 [K04697]
  Socs5 (116079847): suppressor of cytokine signaling 5 [K04698]
  Socs7 (116077058): suppressor of cytokine signaling 7 isoform X1 [K04699]
  Socs6 (116087443): suppressor of cytokine signaling 6 [K04699]
  Cish (116073298): cytokine-inducible SH2-containing protein isoform X1 [K04701]
  Rela (116103403): transcription factor p65 isoform X1 [K04735]
  Prlr (116083209): prolactin receptor [K05081]
  Tnfrsf11a (116097162): tumor necrosis factor receptor superfamily member 11A [K05147]
  116081753: prolactin [K05439]
  116081775: prolactin [K05439]
  Prl (116081833): prolactin isoform X1 [K05439]
  116082128: prolactin [K05439]
  116082207: prolactin [K05439]
  116082394: prolactin [K05439]
  116082402: prolactin [K05439]
  116082510: prolactin [K05439]
  Tnfsf11 (116084439): tumor necrosis factor ligand superfamily member 11 isoform X1 [K05473]
  Src (116091289): proto-oncogene tyrosine-protein kinase Src isoform X1 [K05704; EC 2.7.10.2]
  Shc1 (116093178): SHC-transforming protein 1 isoform X1 [K06279]
  Slc2a2 (116095027): solute carrier family 2, facilitated glucose transporter member 2 isoform X1 [K07593]
  Kras (116099791): GTPase KRas isoform X1 [K07827]
  Nras (116093530): GTPase NRas [K07828]
  Lhb (116102199): lutropin subunit beta [K08521]
  Cga (116088974): glycoprotein hormones alpha chain [K08522]
  Esr1 (116078810): estrogen receptor [K08550]
  Esr2 (116079837): estrogen receptor beta [K08551]
  Foxo3 (116075286): forkhead box protein O3 [K09408]
  Irf1 (116078253): interferon regulatory factor 1 [K09444]
  Ccnd2 (116099629): G1/S-specific cyclin-D2 [K10151]
  Stat1 (116088407): signal transducer and activator of transcription 1-alpha/beta [K11220]
  116078736: signal transducer and activator of transcription 5A [K11223]
  Stat5b (116078734): signal transducer and activator of transcription 5B [K11224]
  Gck (116068614): hexokinase-4 isoform X1 [K12407; EC 2.7.1.2]
  Elf5 (116092262): ETS-related transcription factor Elf-5 isoform X1 [K17101]
  116070009: whey acidic protein [K17106]
  Csn2 (116070595): beta-casein isoform X1 [K17107]
  Shc2 (116076241): SHC-transforming protein 2 isoform X1 [K17447]
  Shc3 (116081462): SHC-transforming protein 3 [K17448]
  Shc4 (116090849): SHC-transforming protein 4 [K17449]

Name of this pathway: Prolactin signaling pathway - Mastomys coucha (southern multimammate mouse)
KEGG pathway mcoc04917
Class: Organismal Systems > Endocrine system
